EMBL GEMs Algoriphagus hitonicola DSM 19315: Murein Biosynthesis
Organism: Algoriphagus hitonicola DSM 19315
12 reactions and 5 genes.
The model file names no subsystems; reactions are grouped by the subsystem or pathway that their identifiers have in BiGG, VMH, KEGG or MetaCyc, so a group may be only a fragment of its pathway.

1. Murein D,D-carboxypeptidase (murein5p3p) (periplasm), EC 3.4.16.4
   H2O + Two linked disacharide pentapeptide and tripeptide murein units (uncrosslinked, middle of chain) → D-Alanine + Two linked disacharide tetrapeptide and tripeptide murein units (uncrosslinked, middle of chain)  (periplasm)
   Genes: WP_092793727.1

2. Murein L,D-carboxypeptidase (murein4p3p) (periplasm), EC 3.4.17.13
   H2O + Two linked disacharide tetrapeptide and tripeptide murein units (uncrosslinked, middle of chain) → D-Alanine + Two linked disacharide tripeptide murein units (uncrosslinked, middle of chain)  (periplasm)

3. Murein polymerizing transglycosylase
   2 Undecaprenyl-diphospho-N-acetylmuramoyl-(N-acetylglucosamine)-L-ala-D-glu-meso-2,6-diaminopimeloyl-D-ala-D-ala [cytosol] → 2 H+ [cytosol] + 2 Undecaprenyl diphosphate [cytosol] + Two linked disacharide pentapeptide murein units (uncrosslinked, middle of chain) [periplasm]
   Genes: WP_092788885.1 or WP_092791914.1 or WP_092792913.1

4. Murein crosslinking transpeptidase 1A:(A2pm->D-ala) (periplasm)
   Two linked disacharide pentapeptide murein units (uncrosslinked, middle of chain) → D-Alanine + Two disacharide linked murein units, pentapeptide crosslinked tetrapeptide (A2pm->D-ala) (middle of chain)  (periplasm)
   Genes: WP_092790000.1

5. Murein D,D-carboxypeptidase (murein5px4p) (periplasm), EC 3.4.16.4
   H2O + Two disacharide linked murein units, pentapeptide crosslinked tetrapeptide (A2pm->D-ala) (middle of chain) → D-Alanine + Two disacharide linked murein units, tetrapeptide corsslinked tetrapeptide (A2pm->D-ala) (middle of chain)  (periplasm)
   Genes: WP_092793727.1

6. Murein crosslinking transpeptidase 1B:(A2pm->A2pm) (periplasm)
   Two linked disacharide pentapeptide murein units (uncrosslinked, middle of chain) → D-Alanyl-D-alanine + Two disacharide linked murein units, pentapeptide corsslinked tripeptide (A2pm->A2pm) (middle of chain)  (periplasm)
   Genes: WP_092790000.1

7. Murein D,D-carboxypeptidase (murein5p5p) (periplasm), EC 3.4.16.4
   H2O + Two linked disacharide pentapeptide murein units (uncrosslinked, middle of chain) → D-Alanine + Two linked disacharide pentapeptide and tetrapeptide murein units (uncrosslinked, middle of chain)  (periplasm)
   Genes: WP_092793727.1

8. Murein D,D-carboxypeptidase (murein5p4p) (periplasm), EC 3.4.16.4
   H2O + Two linked disacharide pentapeptide and tetrapeptide murein units (uncrosslinked, middle of chain) → D-Alanine + Two linked disacharide tetrapeptide murein units (uncrosslinked, middle of chain)  (periplasm)
   Genes: WP_092793727.1

9. Murein L,D-carboxypeptidase (murein4p4p) (periplasm), EC 3.4.17.13
   H2O + Two linked disacharide tetrapeptide murein units (uncrosslinked, middle of chain) → D-Alanine + Two linked disacharide tetrapeptide and tripeptide murein units (uncrosslinked, middle of chain)  (periplasm)

10. Murein polymerizing transglycosylase 2 (three linked units)
   Undecaprenyl-diphospho-N-acetylmuramoyl-(N-acetylglucosamine)-L-ala-D-glu-meso-2,6-diaminopimeloyl-D-ala-D-ala [cytosol] + Two linked disacharide pentapeptide murein units (uncrosslinked, middle of chain) [periplasm] → H+ [cytosol] + Undecaprenyl diphosphate [cytosol] + Three linked disacharide pentapeptide murein units (uncrosslinked, middle of chain) [periplasm]
   Genes: WP_092788885.1

11. Murein crosslinking transpeptidase 1A:(A2pm->D-ala) (periplasm)
   Three linked disacharide pentapeptide murein units (uncrosslinked, middle of chain) → 2 D-Alanine + Three disacharide linked murein units (pentapeptide crosslinked tetrapeptide (A2pm->D-ala) tetrapeptide corsslinked tetrapeptide (A2pm->D-ala)) (middle of chain)  (periplasm)
   Genes: WP_092790000.1

12. Murein D,D-carboxypeptidase (murein5px4px4p) (periplasm), EC 3.4.16.4
   H2O + Three disacharide linked murein units (pentapeptide crosslinked tetrapeptide (A2pm->D-ala) tetrapeptide corsslinked tetrapeptide (A2pm->D-ala)) (middle of chain) → D-Alanine + Three disacharide linked murein units (tetrapeptide crosslinked tetrapeptide (A2pm->D-ala) & tetrapeptide corsslinked tetrapeptide (A2pm->D-ala)) (middle of chain)  (periplasm)
   Genes: WP_092793727.1

Genes: WP_092790000.1, WP_092793727.1, WP_092788885.1, WP_092791914.1, WP_092792913.1